Glutamate metabolism in Alkalilimnicola ehrlichii MLHE 1
Subsystem of EMBL GEMs Alkalilimnicola ehrlichii MLHE 1, a genome-scale metabolic model of Alkalilimnicola ehrlichii MLHE 1. It holds 6 reactions and 7 genes.
The model file names no subsystems; reactions are grouped by the subsystem or pathway that their identifiers have in BiGG, VMH, KEGG or MetaCyc, so a group may be only a fragment of its pathway.

reaction | equation | compartment | EC | gene rule | PMID
Glutamine synthetase | ATP + L-Glutamate + Ammonium -> ADP + L-Glutamine + H+ + Phosphate | cytosol | 6.3.1.2 | WP_011627768.1 | -
Glutaminase | L-Glutamine + H2O -> L-Glutamate + Ammonium | cytosol | 6.3.5.5 | WP_011630222.1 | -
Glutamate Decarboxylase | L-Glutamate + H+ -> 4-Aminobutanoate + CO2 | cytosol | 4.1.1.15 | WP_011627825.1 | -
Glutamate dehydrogenase  NAD | L-Glutamate + H2O + NAD+ -> 2-Oxoglutarate + H+ + NADH + Ammonium | cytosol | 1.4.1.4 | WP_011630512.1 | -
Glutamate dehydrogenase (NADP) | L-Glutamate + H2O + NADP+ <-> 2-Oxoglutarate + H+ + NADPH + Ammonium | cytosol | 1.4.1.4 | WP_011629859.1 | -
Glutamate synthase (NADPH) | 2-Oxoglutarate + L-Glutamine + H+ + NADPH -> 2 L-Glutamate + NADP+ | cytosol | 1.4.1.13 | WP_011630496.1 and WP_011630497.1 | -

Genes: WP_011627768.1, WP_011627825.1, WP_011630512.1, WP_011629859.1, WP_011630222.1, WP_011630496.1, WP_011630497.1